Organism: Paracoccus lichenicola. Proteins placed by automatic annotation (unreviewed entries).

Sub-pathway: sn-glycerol 3-phosphate from glycerol
Step 1 of 1: glycerol kinase (EC 2.7.1.30). Genes: glpK (GIY56_09955, A0A6L6HQK0)
  glycerol + ATP = sn-glycerol 3-phosphate + ADP + H(+) [RHEA:21644]

Pathway: glycerol degradation via glycerol kinase pathway (polyol metabolism) in Paracoccus lichenicola.
